# Peptidoglycan biosynthesis - Levilactobacillus zymae
KEGG pathway lzy00550
Organism: Levilactobacillus zymae (Prokaryotes > Bacteria > Bacilli > Levilactobacillus)
Projected from a reference pathway through KEGG orthologs, so not all of it need apply to this organism.
Class: Metabolism > Glycan biosynthesis and metabolism

## Reactions
UDP-N-acetyl-alpha-D-glucosamine => UDP-N-acetyl-3-(1-carboxyvinyl)-D-glucosamine. Phosphoenolpyruvate + UDP-N-acetyl-alpha-D-glucosamine <=> UDP-N-acetyl-3-(1-carboxyvinyl)-D-glucosamine + Orthophosphate (R00660, EC 2.5.1.7). Catalysed by UDP-N-acetylglucosamine 1-carboxyvinyltransferase: LZ3411_0505, LZ3411_1627.
UDP-N-acetyl-3-(1-carboxyvinyl)-D-glucosamine => UDP-N-acetylmuramate. UDP-N-acetylmuramate + NAD+ <=> UDP-N-acetyl-3-(1-carboxyvinyl)-D-glucosamine + NADH + H+ (R03191, EC 1.3.1.98). Catalysed by UDP-N-acetylmuramate dehydrogenase: LZ3411_0729.
UDP-N-acetylmuramate => UDP-N-acetylmuramoyl-L-alanine. ATP + UDP-N-acetylmuramate + L-Alanine <=> ADP + Orthophosphate + UDP-N-acetylmuramoyl-L-alanine (R03193, EC 6.3.2.8). Catalysed by UDP-N-acetylmuramate--alanine ligase: LZ3411_1481.
UDP-N-acetylmuramoyl-L-alanine => UDP-N-acetylmuramoyl-L-alanyl-D-glutamate. ATP + UDP-N-acetylmuramoyl-L-alanine + D-Glutamate <=> ADP + Orthophosphate + UDP-N-acetylmuramoyl-L-alanyl-D-glutamate (R02783, EC 6.3.2.9). Catalysed by UDP-N-acetylmuramoylalanine--D-glutamate ligase: LZ3411_0962.
UDP-N-acetylmuramoyl-L-alanyl-gamma-D-glutamyl-L-lysine + D-Alanyl-D-alanine => UDPMurNAc(oyl-L-Ala-D-gamma-Glu-L-Lys-D-Ala-D-Ala). ATP + UDP-N-acetylmuramoyl-L-alanyl-gamma-D-glutamyl-L-lysine + D-Alanyl-D-alanine <=> ADP + Orthophosphate + UDPMurNAc(oyl-L-Ala-D-gamma-Glu-L-Lys-D-Ala-D-Ala) (R04573, EC 6.3.2.10). Catalysed by UDP-N-acetylmuramoyl-tripeptide--D-alanyl-D-alanine ligase: LZ3411_0533.
UDPMurNAc(oyl-L-Ala-D-gamma-Glu-L-Lys-D-Ala-D-Ala) + di-trans,poly-cis-Undecaprenyl phosphate => MurAc(oyl-L-Ala-D-gamma-Glu-L-Lys-D-Ala-D-Ala)-diphospho-undecaprenol. UDPMurNAc(oyl-L-Ala-D-gamma-Glu-L-Lys-D-Ala-D-Ala) + di-trans,poly-cis-Undecaprenyl phosphate <=> UMP + MurAc(oyl-L-Ala-D-gamma-Glu-L-Lys-D-Ala-D-Ala)-diphospho-undecaprenol (R05629, EC 2.7.8.13). Catalysed by phospho-N-acetylmuramoyl-pentapeptide-transferase: LZ3411_0961.
MurAc(oyl-L-Ala-D-gamma-Glu-L-Lys-D-Ala-D-Ala)-diphospho-undecaprenol => Undecaprenyl-diphospho-N-acetylmuramoyl-(N-acetylglucosamine)-L-alanyl-gamma-D-glutamyl-L-lysyl-D-alanyl-D-alanine. MurAc(oyl-L-Ala-D-gamma-Glu-L-Lys-D-Ala-D-Ala)-diphospho-undecaprenol + UDP-N-acetyl-alpha-D-glucosamine <=> Undecaprenyl-diphospho-N-acetylmuramoyl-(N-acetylglucosamine)-L-alanyl-gamma-D-glutamyl-L-lysyl-D-alanyl-D-alanine + UDP (R05662, EC 2.4.1.227). Catalysed by UDP-N-acetylglucosamine--N-acetylmuramyl-(pentapeptide) pyrophosphoryl-undecaprenol N-acetylglucosamine transferase: LZ3411_0963.
Undecaprenyl-diphospho-N-acetylmuramoyl-(N-acetylglucosamine)-L-alanyl-gamma-D-glutamyl-L-lysyl-D-alanyl-D-alanine => Undecaprenyl-diphospho-N-acetylmuramoyl-(N-acetylglucosamine)-L-alanyl-D-isoglutaminyl-L-lysyl-D-alanyl-D-alanine. ATP + Undecaprenyl-diphospho-N-acetylmuramoyl-(N-acetylglucosamine)-L-alanyl-gamma-D-glutamyl-L-lysyl-D-alanyl-D-alanine + Ammonia <=> ADP + Orthophosphate + Undecaprenyl-diphospho-N-acetylmuramoyl-(N-acetylglucosamine)-L-alanyl-D-isoglutaminyl-L-lysyl-D-alanyl-D-alanine (R05030, EC 6.3.5.13). Catalysed by lipid II isoglutaminyl synthase (glutamine-hydrolysing): LZ3411_1644; lipid II isoglutaminyl synthase (glutamine-hydrolysing): LZ3411_1643.
UDP-N-acetylmuramoyl-L-alanyl-D-glutamate => UDP-N-acetylmuramoyl-L-alanyl-gamma-D-glutamyl-meso-2,6-diaminopimelate. ATP + UDP-N-acetylmuramoyl-L-alanyl-D-glutamate + meso-2,6-Diaminoheptanedioate <=> ADP + Orthophosphate + UDP-N-acetylmuramoyl-L-alanyl-gamma-D-glutamyl-meso-2,6-diaminopimelate (R02788, EC 6.3.2.13). Catalysed by UDP-N-acetylmuramoyl-L-alanyl-D-glutamate--2,6-diaminopimelate ligase: LZ3411_2365.
UDP-N-acetylmuramoyl-L-alanyl-gamma-D-glutamyl-meso-2,6-diaminopimelate + D-Alanyl-D-alanine => UDP-N-acetylmuramoyl-L-alanyl-D-glutamyl-6-carboxy-L-lysyl-D-alanyl-D-alanine. ATP + UDP-N-acetylmuramoyl-L-alanyl-gamma-D-glutamyl-meso-2,6-diaminopimelate + D-Alanyl-D-alanine <=> ADP + Orthophosphate + UDP-N-acetylmuramoyl-L-alanyl-D-glutamyl-6-carboxy-L-lysyl-D-alanyl-D-alanine (R04617, EC 6.3.2.10). Catalysed by UDP-N-acetylmuramoyl-tripeptide--D-alanyl-D-alanine ligase: LZ3411_0533.
UDP-N-acetylmuramoyl-L-alanyl-D-glutamyl-6-carboxy-L-lysyl-D-alanyl-D-alanine + di-trans,poly-cis-Undecaprenyl phosphate => Undecaprenyl-diphospho-N-acetylmuramoyl-L-alanyl-D-glutamyl-meso-2,6-diaminopimeloyl-D-alanyl-D-alanine. UDP-N-acetylmuramoyl-L-alanyl-D-glutamyl-6-carboxy-L-lysyl-D-alanyl-D-alanine + di-trans,poly-cis-Undecaprenyl phosphate <=> UMP + Undecaprenyl-diphospho-N-acetylmuramoyl-L-alanyl-D-glutamyl-meso-2,6-diaminopimeloyl-D-alanyl-D-alanine (R05630, EC 2.7.8.13). Catalysed by phospho-N-acetylmuramoyl-pentapeptide-transferase: LZ3411_0961.
Undecaprenyl-diphospho-N-acetylmuramoyl-L-alanyl-D-glutamyl-meso-2,6-diaminopimeloyl-D-alanyl-D-alanine => Undecaprenyl-diphospho-N-acetylmuramoyl-(N-acetylglucosamine)-L-alanyl-D-glutamyl-meso-2,6-diaminopimeloyl-D-alanyl-D-alanine. Undecaprenyl-diphospho-N-acetylmuramoyl-L-alanyl-D-glutamyl-meso-2,6-diaminopimeloyl-D-alanyl-D-alanine + UDP-N-acetyl-alpha-D-glucosamine <=> Undecaprenyl-diphospho-N-acetylmuramoyl-(N-acetylglucosamine)-L-alanyl-D-glutamyl-meso-2,6-diaminopimeloyl-D-alanyl-D-alanine + UDP (R05032, EC 2.4.1.227). Catalysed by UDP-N-acetylglucosamine--N-acetylmuramyl-(pentapeptide) pyrophosphoryl-undecaprenol N-acetylglucosamine transferase: LZ3411_0963.
UDP-N-acetyl-3-(1-carboxyvinyl)-D-glucosamine => UDP-N-acetylmuramate. UDP-N-acetylmuramate + NADP+ <=> UDP-N-acetyl-3-(1-carboxyvinyl)-D-glucosamine + NADPH + H+ (R03192, EC 1.3.1.98). Catalysed by UDP-N-acetylmuramate dehydrogenase: LZ3411_0729.
D-Alanine <=> D-Alanyl-D-alanine. ATP + 2 D-Alanine <=> ADP + Orthophosphate + D-Alanyl-D-alanine (R01150, EC 6.3.2.4). Catalysed by D-alanine-D-alanine ligase: LZ3411_1617.
di-trans,poly-cis-Undecaprenol => di-trans,poly-cis-Undecaprenyl phosphate. ATP + di-trans,poly-cis-Undecaprenol <=> ADP + di-trans,poly-cis-Undecaprenyl phosphate (R05626, EC 2.7.1.66). Catalysed by undecaprenol kinase: LZ3411_1131.
trans,trans-Farnesyl diphosphate => di-trans,poly-cis-Undecaprenyl diphosphate. trans,trans-Farnesyl diphosphate + 8 Isopentenyl diphosphate <=> di-trans,poly-cis-Undecaprenyl diphosphate + 8 Diphosphate (R06447, EC 2.5.1.31). Catalysed by undecaprenyl diphosphate synthase: LZ3411_1077.

## Other genes on the map
LZ3411_1328: Multimodular transpeptidase-transglycosylase / Penicillin-binding protein 1A/1B (PBP1) [K05366; EC 2.4.99.28, 3.4.16.4]
LZ3411_0918: Multimodular transpeptidase-transglycosylase [K12555; EC 2.4.99.28, 3.4.16.4]
LZ3411_1014: Cell division protein FtsW [K03588; EC 2.4.99.28]
LZ3411_1623: Rod shape-determining protein RodA [K05837; EC 2.4.99.28]
LZ3411_0960: Cell division protein FtsI [Peptidoglycan synthetase] [K08724]
LZ3411_1440: Cell division protein FtsI [Peptidoglycan synthetase] [K21465]
LZ3411_0230: D-alanyl-D-alanine carboxypeptidase [K07258; EC 3.4.16.4]
LZ3411_1833: D-alanyl-D-alanine carboxypeptidase [K07258; EC 3.4.16.4]
LZ3411_1834: D-alanyl-D-alanine carboxypeptidase [K07258; EC 3.4.16.4]
LZ3411_2059: D-alanyl-D-alanine carboxypeptidase [K07258; EC 3.4.16.4]
